Organism: Magnolia biondii
Source: MapMan bin assignment (PLAZA 5.0)

Genes assigned to this bin (3):
- MBI13_g09210_MAGBIO
- MBI19_g07495_MAGBIO
- MBI19_g19207_MAGBIO

MapMan bin: Amino acid metabolism > degradation > branched-chain amino acid > leucine > hydroxymethylglutaryl-CoA lyase
Identifier: 4.2.7.5.2
Parent bin: Amino acid metabolism > degradation > branched-chain amino acid > leucine
